Glycerolipid metabolism - Cyanobacterium sp. HL-69
KEGG pathway cyl00561
Organism: Cyanobacterium sp. HL-69 (Prokaryotes > Bacteria > Cyanobacteriota > Cyanobacterium)
Projected from a reference pathway through KEGG orthologs, so not all of it need apply to this organism.
Class: Metabolism > Lipid metabolism

## Sulfoquinovosyldiacylglycerol (SQDG) biosynthesis, glucose-1P => SQDG (module M01048, complete in this genome)
1. D-Glucose 1-phosphate => UDP-glucose. UTP + D-Glucose 1-phosphate <=> Diphosphate + UDP-glucose (R00289, EC 2.7.7.9). Catalysed by UTP---glucose-1-phosphate uridylyltransferase: AA637_00935.
2. UDP-glucose => UDP-6-sulfoquinovose. UDP-glucose + Sulfite <=> UDP-6-sulfoquinovose + H2O (R05775, EC 3.13.1.1). Catalysed by UDP-sulfoquinovose synthase: sqdB (AA637_13670).
3. UDP-6-sulfoquinovose + 1,2-Diacyl-sn-glycerol => Sulfoquinovosyldiacylglycerol. UDP-6-sulfoquinovose + 1,2-Diacyl-sn-glycerol <=> Sulfoquinovosyldiacylglycerol + UDP (R06867). Catalysed by sulfoquinovosyltransferase: AA637_13210.

## Acylglycerol degradation (module M00098, partly present)
1. Triacylglycerol => 1,2-Diacyl-sn-glycerol. Triacylglycerol + H2O <=> 1,2-Diacyl-sn-glycerol + Fatty acid (R02250, EC 3.1.1.3). Catalysed by triacylglycerol lipase: AA637_08440.
2. 1,2-Diacyl-sn-glycerol => 1-Acylglycerol. 1,2-Diacyl-sn-glycerol + H2O <=> 1-Acylglycerol + Fatty acid (R02687, EC 3.1.1.3). Catalysed by triacylglycerol lipase: AA637_08440.
3. 1-Acylglycerol => Glycerol. Reaction R01351. No gene is listed for this step.

## Triacylglycerol biosynthesis (module M00089, partly present)
1. sn-Glycerol 3-phosphate => 1-Acyl-sn-glycerol 3-phosphate. Reaction R00851. No gene is listed for this step.
2. 1-Acyl-sn-glycerol 3-phosphate => Phosphatidate. Phosphatidate + CoA <=> 1-Acyl-sn-glycerol 3-phosphate + Acyl-CoA (R02241, EC 2.3.1.51). Catalysed by 1-acyl-sn-glycerol-3-phosphate acyltransferase: plsC (AA637_03440), AA637_13020.
3. Phosphatidate => 1,2-Diacyl-sn-glycerol. Reaction R02239. No gene is listed for this step.
4. 1,2-Diacyl-sn-glycerol => Triacylglycerol. Triacylglycerol + CoA <=> 1,2-Diacyl-sn-glycerol + Acyl-CoA (R02251, EC 2.3.1.20). Catalysed by diacylglycerol/phytol O-acyltransferase: AA637_14190.

## Further reactions
* Glycerol => sn-Glycerol 3-phosphate. ATP + Glycerol <=> ADP + sn-Glycerol 3-phosphate (R00847, EC 2.7.1.30). Catalysed by glycerol kinase: glpK (AA637_02940).
* Acyl phosphate + sn-Glycerol 3-phosphate => 1-Acyl-sn-glycerol 3-phosphate. Acyl phosphate + sn-Glycerol 3-phosphate <=> 1-Acyl-sn-glycerol 3-phosphate + Orthophosphate (R12241, EC 2.3.1.275). Catalysed by acyl phosphate:glycerol-3-phosphate acyltransferase: plsY (AA637_11285).
* 1,2-Diacyl-sn-glycerol => Phosphatidate. ATP + 1,2-Diacyl-sn-glycerol <=> ADP + Phosphatidate (R02240, EC 2.7.1.107). Catalysed by diacylglycerol kinase (ATP): dgkA (AA637_10865).
* 1,2-Diacyl-sn-glycerol => 3-D-Glucosyl-1,2-diacylglycerol. UDP-glucose + 1,2-Diacyl-sn-glycerol <=> UDP + 3-D-Glucosyl-1,2-diacylglycerol (R02689, EC 2.4.1.336). Catalysed by 1,2-diacylglycerol 3-beta-glucosyltransferase: mgdA (AA637_03245).
* 3-D-Glucosyl-1,2-diacylglycerol <=> 1,2-Diacyl-3-beta-D-galactosyl-sn-glycerol (R11080, EC 5.1.3.34). Catalysed by monoglucosyldiacylglycerol epimerase: AA637_07060.
* D-Glyceraldehyde <=> D-Glycerate. D-Glyceraldehyde + NAD+ + H2O <=> D-Glycerate + NADH + H+ (R01752, EC 1.2.1.3). Catalysed by aldehyde dehydrogenase (NAD+): AA637_00960.
* D-Glycerate => 3-Phospho-D-glycerate. ATP + D-Glycerate <=> ADP + 3-Phospho-D-glycerate (R01514, EC 2.7.1.31). Catalysed by D-glycerate 3-kinase: AA637_12995.
* Acyl-[acyl-carrier protein] => Acyl phosphate. Acyl-[acyl-carrier protein] + Orthophosphate <=> Acyl phosphate + Acyl-carrier protein (R12240, EC 2.3.1.274). Catalysed by phosphate acyltransferase: plsX (AA637_00900).

## Modules complete in this genome
* Sulfoquinovosyldiacylglycerol (SQDG) biosynthesis, glucose-1P => SQDG (M01048)
